EMBL GEMs Anaeromassilibacillus senegalensis mt9: PHAs Metabolism
Organism: Anaeromassilibacillus senegalensis mt9
6 reactions.
The model file names no subsystems; reactions are grouped by the subsystem or pathway that their identifiers have in BiGG, VMH, KEGG or MetaCyc, so a group may be only a fragment of its pathway.

reaction | equation | compartment | EC | gene rule | PMID
3 Hydroxyacyl ACPCoA Transacylase | (R)-3-Hydroxydodecanoyl-[acyl-carrier protein] + Coenzyme A <-> Acyl carrier protein + (R)-3-Hydroxydodecanoyl-CoA | cytosol | - | - | -
3 Hydroxyacyl ACPCoA Transacylase | (R)-3-Hydroxytetradecanoyl-[acyl-carrier protein] + Coenzyme A <-> Acyl carrier protein + (R)-3-hydroxytetradecanoyl-coa | cytosol | - | - | -
3 Hydroxyacyl ACPCoA Transacylase | (R)-3-Hydroxyoctanoyl-[acyl-carrier protein] + Coenzyme A <-> Acyl carrier protein + (R)-Hydroxyoctanoyl-CoA | cytosol | - | - | -
3R  3 Hydroxyacyl CoANADP oxidoreductase | 3-Oxooctanoyl-CoA + H+ + Nicotinamide adenine dinucleotide phosphate - reduced <-> Nicotinamide adenine dinucleotide phosphate + (R)-Hydroxyoctanoyl-CoA | cytosol | 1.1.1.36 | - | -
3R  3 Hydroxyacyl CoANADP oxidoreductase | 3-Oxotetradecanoyl-CoA + H+ + Nicotinamide adenine dinucleotide phosphate - reduced <-> Nicotinamide adenine dinucleotide phosphate + (R)-3-hydroxytetradecanoyl-coa | cytosol | 1.1.1.36 | - | -
R  Hydroxyacyl CoANADP oxidoreductase | 3-Oxododecanoyl-CoA + H+ + Nicotinamide adenine dinucleotide phosphate - reduced <-> Nicotinamide adenine dinucleotide phosphate + (R)-3-Hydroxydodecanoyl-CoA | cytosol | - | - | -